A KEGG organism pathway
Organism: Vibrio diabolicus (Prokaryotes > Bacteria > other Gammaproteobacteria > Vibrio)
Projected from a reference pathway through KEGG orthologs, so not all of it need apply to this organism.

Reaction sequence 1
(1) L-Valine <=> 3-Methyl-2-oxobutanoic acid. L-Valine + 2-Oxoglutarate <=> 3-Methyl-2-oxobutanoic acid + L-Glutamate (R01214, EC 2.6.1.42). Catalysed by branched-chain amino acid aminotransferase: AL552_24620.
(2) 3-Methyl-2-oxobutanoic acid => 2-Dehydropantoate. 5,10-Methylenetetrahydrofolate + 3-Methyl-2-oxobutanoic acid + H2O <=> Tetrahydrofolate + 2-Dehydropantoate (R01226, EC 2.1.2.11). Catalysed by 3-methyl-2-oxobutanoate hydroxymethyltransferase: panB (AL552_21175).
(3) 2-Dehydropantoate <=> (R)-Pantoate. (R)-Pantoate + NADP+ <=> 2-Dehydropantoate + NADPH + H+ (R02472, EC 1.1.1.169). Catalysed by 2-dehydropantoate 2-reductase: AL552_20440.
(4) New starting compound: L-Aspartate => beta-Alanine. L-Aspartate <=> beta-Alanine + CO2 (R00489, EC 4.1.1.11). Catalysed by aspartate 1-decarboxylase: panP (AL552_14430).
(5) (R)-Pantoate + beta-Alanine => Pantothenate. ATP + (R)-Pantoate + beta-Alanine <=> AMP + Diphosphate + Pantothenate (R02473, EC 6.3.2.1). Catalysed by pantoate--beta-alanine ligase: AL552_21180.

Further reactions
D-4'-Phosphopantothenate => (R)-4'-Phosphopantothenoyl-L-cysteine. CTP + D-4'-Phosphopantothenate + L-Cysteine <=> CMP + Diphosphate + (R)-4'-Phosphopantothenoyl-L-cysteine (R04231, EC 6.3.2.5). Catalysed by phosphopantothenoylcysteine decarboxylase / phosphopantothenate---cysteine ligase: coaBC (AL552_09265).
(R)-4'-Phosphopantothenoyl-L-cysteine => Pantetheine 4'-phosphate. (R)-4'-Phosphopantothenoyl-L-cysteine <=> Pantetheine 4'-phosphate + CO2 (R03269, EC 4.1.1.36). Catalysed by phosphopantothenoylcysteine decarboxylase / phosphopantothenate---cysteine ligase: coaBC.
Pantetheine 4'-phosphate <=> Dephospho-CoA. ATP + Pantetheine 4'-phosphate <=> Diphosphate + Dephospho-CoA (R03035, EC 2.7.7.3). Catalysed by pantetheine-phosphate adenylyltransferase: AL552_09310.
Dephospho-CoA => CoA. ATP + Dephospho-CoA <=> ADP + CoA (R00130, EC 2.7.1.24). Catalysed by dephospho-CoA kinase: AL552_21275.
3-Aminopropanal => beta-Alanine. 3-Aminopropanal + NAD+ + H2O <=> beta-Alanine + NADH + H+ (R00904, EC 1.2.1.3). Catalysed by aldehyde dehydrogenase (NAD+): AL552_01520.
Pantetheine 4'-phosphate <=> Dephospho-CoA. Dephospho-CoA + H2O <=> Pantetheine 4'-phosphate + AMP (R03036, EC 3.6.1.9). Catalysed by nucleoside triphosphate diphosphatase: AL552_21510.
CoA + Apo-[acyl-carrier protein] => Acyl-carrier protein + Adenosine 3',5'-bisphosphate. CoA + Apo-[acyl-carrier protein] <=> Adenosine 3',5'-bisphosphate + Acyl-carrier protein (R01625, EC 2.7.8.7). Catalysed by holo-[acyl-carrier protein] synthase: AL552_21540.
Acyl-carrier protein => Pantetheine 4'-phosphate + Apo-[acyl-carrier protein]. Acyl-carrier protein + H2O <=> Pantetheine 4'-phosphate + Apo-[acyl-carrier protein] (R01623, EC 3.1.4.14). Catalysed by acyl carrier protein phosphodiesterase: AL552_06910.
Pyruvate => (S)-2-Acetolactate. (S)-2-Acetolactate + CO2 <=> 2 Pyruvate (R00226, EC 2.2.1.6). Catalysed by acetolactate synthase I/II/III large subunit: alsS (AL552_05900), AL552_10175, AL552_24630; acetolactate synthase I/III small subunit: AL552_10180; acetolactate synthase II small subunit: AL552_24625.
(S)-2-Acetolactate => (R)-2,3-Dihydroxy-3-methylbutanoate. (R)-2,3-Dihydroxy-3-methylbutanoate + NADP+ <=> (S)-2-Acetolactate + NADPH + H+ (R04439, EC 1.1.1.86). Catalysed by ketol-acid reductoisomerase: AL552_24810.
(R)-2,3-Dihydroxy-3-methylbutanoate => 3-Methyl-2-oxobutanoic acid. (R)-2,3-Dihydroxy-3-methylbutanoate <=> 3-Methyl-2-oxobutanoic acid + H2O (R04441, EC 4.2.1.9). Catalysed by dihydroxy-acid dehydratase: AL552_24615.

Name of this pathway: Pantothenate and CoA biosynthesis - Vibrio diabolicus
KEGG pathway vdb00770
Class: Metabolism > Metabolism of cofactors and vitamins

Modules complete in this genome
Valine/isoleucine biosynthesis, pyruvate => valine / 2-oxobutanoate => isoleucine (M00019)
